DTMP biosynthesis via salvage pathway in Segnochrobactrum spirostomi

Class: Pyrimidine metabolism. Proteins placed by automatic annotation (unreviewed entries).

Sub-pathway: dTMP from thymine
Step 1 of 2: thymidine phosphorylase (EC 2.4.2.4); pyrimidine-nucleoside phosphorylase (EC 2.4.2.2). Genes: deoA (F0357_04520, A0A6A7Y0C7)
  thymidine + phosphate = 2-deoxy-alpha-D-ribose 1-phosphate + thymine [RHEA:16037]
